L-phenylalanine degradation in Nocardiopsis dassonvillei subsp. dassonvillei DSM 43111

Class: Amino-acid degradation. Proteins placed by automatic annotation (unreviewed entries).

Other members. Genes: Ndas_1870 (D7B633)
